Organism: Shewanella oneidensis MR-1
Source: SONE211586Cyc 22.5 (computationally predicted pathway/genome database)

Reaction steps:
1. sulfite + 2 oxidized c-type cytochrome + H2O => sulfate + 2 reduced c-type cytochrome + 2 H+ (EC 1.8.2.1)
   enzyme: sulfite dehydrogenase molybdopterin-binding subunit SorA, encoded by sorA (SO_0715); located in cytosol

Genes (1): sorA

The pathway described above is: sulfite oxidation I

Identifier: PWY-5276
Pathway class: Chemoautotrophic Energy Metabolism; Sulfite Oxidation
Evidence: computational
